Glycolysis / Gluconeogenesis in Effusibacillus pohliae DSM 22757
Subsystem of EMBL GEMs Effusibacillus pohliae DSM 22757, a genome-scale metabolic model of Effusibacillus pohliae DSM 22757. It holds 18 reactions and 19 genes.
The model file names no subsystems; reactions are grouped by the subsystem or pathway that their identifiers have in BiGG, VMH, KEGG or MetaCyc, so a group may be only a fragment of its pathway.

1. Enolase (ENO), EC 4.2.1.11
   D-Glycerate 2-phosphate <=> H2O + Phosphoenolpyruvate  (cytosol)
   Genes: WP_018132102.1

2. Pyruvate kinase (PYK), EC 2.7.1.40
   ADP + H+ + Phosphoenolpyruvate => ATP + Pyruvate  (cytosol)
   Genes: WP_026174262.1

3. Pyruvate dehydrogenase (PDH), EC 2.3.1.12
   Coenzyme A + Nicotinamide adenine dinucleotide + Pyruvate => Acetyl-CoA + CO2 + Nicotinamide adenine dinucleotide - reduced  (cytosol)
   Genes: (WP_018131551.1 and WP_018131552.1 and WP_018131553.1) or (WP_018131550.1 and WP_018131551.1 and WP_018131552.1 and WP_018131553.1)

4. Glycine-cleavage complex (GCCc), EC 1.8.1.4
   Nicotinamide adenine dinucleotide + Dihydrolipolprotein => H+ + Nicotinamide adenine dinucleotide - reduced + Lipoylprotein  (cytosol)
   Genes: WP_018131553.1

5. Hexokinase (D-glucose:ATP) (HEX1), EC 2.7.1.2
   ATP + D-Glucose => ADP + D-Glucose 6-phosphate + H+  (cytosol)
   Genes: WP_026174272.1

6. Glucose-6-phosphate isomerase (PGI), EC 5.3.1.9
   D-Glucose 6-phosphate <=> D-Fructose 6-phosphate  (cytosol)
   Genes: WP_018133144.1

7. Fructose 6-phosphate aldolase (F6PA), EC 4.1.2
   D-Fructose 6-phosphate <=> Dihydroxyacetone + Glyceraldehyde 3-phosphate  (cytosol)

8. Fructose-bisphosphate aldolase (FBA), EC 4.1.2.13
   D-Fructose 1,6-bisphosphate <=> Dihydroxyacetone phosphate + Glyceraldehyde 3-phosphate  (cytosol)
   Genes: WP_018133019.1

9. Triose-phosphate isomerase (TPI), EC 5.3.1.1
   Dihydroxyacetone phosphate <=> Glyceraldehyde 3-phosphate  (cytosol)
   Genes: WP_018132099.1 or WP_018132100.1

10. Glyceraldehyde-3-phosphate dehydrogenase (GAPD), EC 1.2.1.59
   Glyceraldehyde 3-phosphate + Nicotinamide adenine dinucleotide + Phosphate <=> 3-Phospho-D-glyceroyl phosphate + H+ + Nicotinamide adenine dinucleotide - reduced  (cytosol)
   Genes: WP_018131164.1 or WP_018132098.1

11. Glyceraldehyde-3-phosphate dehydrogenase (NAD(P)+) (phosphorylating) (GAPDi_nadp), EC 1.2.1.59
   3-Phospho-D-glyceroyl phosphate + H+ + Nicotinamide adenine dinucleotide phosphate - reduced => Glyceraldehyde 3-phosphate + Nicotinamide adenine dinucleotide phosphate + Phosphate  (cytosol)
   Genes: WP_018131164.1

12. Phosphoglycerate kinase (PGK), EC 2.7.2.3
   3-Phospho-D-glycerate + ATP <=> 3-Phospho-D-glyceroyl phosphate + ADP  (cytosol)
   Genes: WP_018132099.1

13. Phosphofructokinase (PFK), EC 2.7.1.11
   ATP + D-Fructose 6-phosphate => ADP + D-Fructose 1,6-bisphosphate + H+  (cytosol)
   Genes: WP_018132019.1

14. Fructose-bisphosphatase (FBP), EC 3.1.3.11
   D-Fructose 1,6-bisphosphate + H2O => D-Fructose 6-phosphate + Phosphate  (cytosol)
   Genes: WP_018133009.1

15. Phosphoglycerate mutase (PGM), EC 5.4.2.12
   D-Glycerate 2-phosphate <=> 3-Phospho-D-glycerate  (cytosol)
   Genes: WP_018132201.1 or WP_018133321.1

16. Glycogen phosphorylase (GLCP)
   Glycogen + Phosphate => D-Glucose 1-phosphate  (cytosol)

17. Glucose-1-phosphate adenylyltransferase (GLGC), EC 2.7.7.27
   ATP + D-Glucose 1-phosphate + H+ => ADPglucose + Diphosphate  (cytosol)
   Genes: WP_018132127.1

18. Glycogen synthase (ADPGlc) (GLCS1), EC 2.4.1.21
   ADPglucose => ADP + Glycogen + H+  (cytosol)
   Genes: WP_018131082.1